A KEGG organism pathway
Organism: Comamonas squillarum (Prokaryotes > Bacteria > Betaproteobacteria > Comamonas)
The steps and any description are KEGG's general ones. This genome's genes are matched to them by orthology.
Only part of this genome's gene assignments is listed here.

Genes:
  petA (N4T19_11775): ubiquinol-cytochrome c reductase iron-sulfur subunit [K00411; EC 7.1.1.8]
  rocF (N4T19_05545): arginase [K01476; EC 3.5.3.1]

Name of this pathway: Efferocytosis - Comamonas squillarum
KEGG pathway csqu04148
Class: Cellular Processes > Transport and catabolism
